L-arginine biosynthesis in Halanaerobium hydrogeniformans

Class: Amino-acid biosynthesis. Proteins placed by automatic annotation (unreviewed entries).

Sub-pathway: N(2)-acetyl-L-ornithine from L-glutamate
Step 2 of 4: acetylglutamate kinase (EC 2.7.2.8). Genes: argB (Halsa_0762, E4RMZ3)
  N-acetyl-L-glutamate + ATP = N-acetyl-L-glutamyl 5-phosphate + ADP [RHEA:14629]
Step 3 of 4: N-acetyl-gamma-glutamyl-phosphate reductase (EC 1.2.1.38). Genes: argC (Halsa_0761, E4RMZ2)
  N-acetyl-L-glutamate 5-semialdehyde + phosphate + NADP(+) = N-acetyl-L-glutamyl 5-phosphate + NADPH + H(+) [RHEA:21588]
Step 4 of 4: acetylornithine transaminase (EC 2.6.1.11). Genes: argD (Halsa_0763, E4RMZ4)
  N(2)-acetyl-L-ornithine + 2-oxoglutarate = N-acetyl-L-glutamate 5-semialdehyde + L-glutamate [RHEA:18049]

Sub-pathway: carbamoyl phosphate from bicarbonate
Step 1 of 1: carbamoyl-phosphate synthase (glutamine-hydrolyzing) (EC 6.3.5.5). Genes: carA (Halsa_1767, E4RIW6)
  hydrogencarbonate + L-glutamine + 2 ATP + H2O = carbamoyl phosphate + L-glutamate + 2 ADP + phosphate + 2 H(+) [RHEA:18633]
  L-glutamine + H2O = L-glutamate + NH4(+) [RHEA:15889]
Step 1 of 1: carbamoyl-phosphate synthase (glutamine-hydrolyzing) (EC 6.3.5.5); carbamoyl-phosphate synthase (ammonia) (EC 6.3.4.16). Genes: carB (Halsa_1766, E4RIW5), carB (Halsa_0200, E4RNZ7)
  hydrogencarbonate + L-glutamine + 2 ATP + H2O = carbamoyl phosphate + L-glutamate + 2 ADP + phosphate + 2 H(+) [RHEA:18633]
  hydrogencarbonate + NH4(+) + 2 ATP = carbamoyl phosphate + 2 ADP + phosphate + 2 H(+) [RHEA:18029]

Sub-pathway: L-arginine from L-ornithine and carbamoyl phosphate
Step 2 of 3: argininosuccinate synthase (EC 6.3.4.5). Genes: argG (Halsa_0733, E4RMW6)
  L-citrulline + L-aspartate + ATP = 2-(N(omega)-L-arginino)succinate + AMP + diphosphate + H(+) [RHEA:10932]
Step 3 of 3: argininosuccinate lyase (EC 4.3.2.1). Genes: argH (Halsa_0734, E4RMW7)
  2-(N(omega)-L-arginino)succinate = fumarate + L-arginine [RHEA:24020]
